# LOC107425014 targets

Organism: Ziziphus jujuba
Source: PlantRegMap
Method: promoter scan with the factor's binding motif, no further support

Genes with the motif in their promoter (1356):
LOC107403243, LOC107403258, LOC107403259, LOC107403285, LOC107403300, LOC107403323, LOC107403359, LOC107403436, LOC107403495, LOC107403522, LOC107403538, LOC107403559, LOC107403588, LOC107403663, LOC107403669, LOC107403672, LOC107403690, LOC107403727, LOC107403746, LOC107403749, LOC107403766, LOC107403782, LOC107403809, LOC107403840, LOC107403871,
LOC107403888, LOC107403923, LOC107403943, LOC107403955, LOC107403962, LOC107403983, LOC107404015, LOC107404024, LOC107404027, LOC107404039, LOC107404118, LOC107404158, LOC107404166, LOC107404201, LOC107404206, LOC107404217, LOC107404276, LOC107404283, LOC107404320, LOC107404325, LOC107404329, LOC107404337, LOC107404358, LOC107404422, LOC107404437,
LOC107404455, LOC107404496, LOC107404533, LOC107404559, LOC107404581, LOC107404607, LOC107404624, LOC107404633, LOC107404705, LOC107404744, LOC107404760, LOC107404795, LOC107404796, LOC107404801, LOC107404842, LOC107404843, LOC107404860, LOC107404873, LOC107404879, LOC107404888, LOC107404912, LOC107404946, LOC107404992, LOC107405083, LOC107405085,
LOC107405091, LOC107405111, LOC107405112, LOC107405147, LOC107405163, LOC107405182, LOC107405187, LOC107405201, LOC107405247, LOC107405300, LOC107405302, LOC107405311, LOC107405326, LOC107405366, LOC107405374, LOC107405380, LOC107405398, LOC107405420, LOC107405436, LOC107405460, LOC107405467, LOC107405470, LOC107405477, LOC107405491, LOC107405510,
LOC107405525, LOC107405534, LOC107405536, LOC107405551, LOC107405553, LOC107405559, LOC107405604, LOC107405605, LOC107405628, LOC107405631, LOC107405657, LOC107405662, LOC107405666, LOC107405671, LOC107405677, LOC107405681, LOC107405697, LOC107405715, LOC107405716, LOC107405809, LOC107405835, LOC107405973, LOC107406032, LOC107406049, LOC107406060,
LOC107406078, LOC107406091, LOC107406104, LOC107406119, LOC107406133, LOC107406181, LOC107406194, LOC107406221, LOC107406229, LOC107406287, LOC107406290, LOC107406306, LOC107406345, LOC107406375, LOC107406422, LOC107406432, LOC107406537, LOC107406593, LOC107406607, LOC107406630, LOC107406688, LOC107406689, LOC107406692, LOC107406715, LOC107406738,
LOC107406765, LOC107406801, LOC107406857, LOC107406865, LOC107406913, LOC107406954, LOC107407045, LOC107407068, LOC107407071, LOC107407161, LOC107407178, LOC107407244, LOC107407283, LOC107407333, LOC107407335, LOC107407357, LOC107407376, LOC107407395, LOC107407396, LOC107407404, LOC107407420, LOC107407430, LOC107407476, LOC107407480, LOC107407482,
LOC107407495, LOC107407506, LOC107407526, LOC107407545, LOC107407546, LOC107407548, LOC107407555, LOC107407587, LOC107407606, LOC107407623, LOC107407649, LOC107407754, LOC107407818, LOC107407833, LOC107407851, LOC107407853, LOC107407858, LOC107407864, LOC107407877, LOC107407909, LOC107407922, LOC107407932, LOC107407936, LOC107407937, LOC107407947,
LOC107407955, LOC107407963, LOC107407997, LOC107408001, LOC107408006, LOC107408020, LOC107408026, LOC107408039, LOC107408075, LOC107408080, LOC107408085, LOC107408087, LOC107408089, LOC107408105, LOC107408121, LOC107408128, LOC107408133, LOC107408135, LOC107408137, LOC107408140, LOC107408143, LOC107408145, LOC107408153, LOC107408155, LOC107408159,
LOC107408200, LOC107408207, LOC107408209, LOC107408220, LOC107408260, LOC107408261, LOC107408269, LOC107408298, LOC107408304, LOC107408315, LOC107408357, LOC107408366, LOC107408413, LOC107408420, LOC107408435, LOC107408502, LOC107408510, LOC107408517, LOC107408525, LOC107408533, LOC107408552, LOC107408567, LOC107408573, LOC107408574, LOC107408579,
LOC107408580, LOC107408603, LOC107408660, LOC107408682, LOC107408686, LOC107408696, LOC107408698, LOC107408699, LOC107408754, LOC107408802, LOC107408817, LOC107408820, LOC107408830, LOC107408834, LOC107408840, LOC107408843, LOC107408888, LOC107408890, LOC107408892, LOC107408893, LOC107408899, LOC107408944, LOC107408952, LOC107408976, LOC107408994,
LOC107409014, LOC107409022, LOC107409027, LOC107409031, LOC107409049, LOC107409064, LOC107409082, LOC107409105, LOC107409170, LOC107409171, LOC107409174, LOC107409189, LOC107409197, LOC107409209, LOC107409219, LOC107409238, LOC107409246, LOC107409273, LOC107409282, LOC107409306, LOC107409323, LOC107409334, LOC107409354, LOC107409361, LOC107409383,
LOC107409398, LOC107409400, LOC107409421, LOC107409479, LOC107409482, LOC107409488, LOC107409543, LOC107409546, LOC107409576, LOC107409583, LOC107409590, LOC107409592, LOC107409596, LOC107409624, LOC107409640, LOC107409647, LOC107409664, LOC107409672, LOC107409673, LOC107409698, LOC107409702, LOC107409788, LOC107409799, LOC107409852, LOC107409864,
LOC107409916, LOC107409931, LOC107410006, LOC107410009, LOC107410020, LOC107410102, LOC107410237, LOC107410248, LOC107410263, LOC107410267, LOC107410341, LOC107410354, LOC107410403, LOC107410412, LOC107410421, LOC107410439, LOC107410451, LOC107410474, LOC107410484, LOC107410511, LOC107410519, LOC107410540, LOC107410568, LOC107410576, LOC107410577,
LOC107410608, LOC107410632, LOC107410678, LOC107410682, LOC107410683, LOC107410711, LOC107410893, LOC107410917, LOC107410922, LOC107410926, LOC107410932, LOC107410936, LOC107410953, LOC107411043, LOC107411056, LOC107411093, LOC107411147, LOC107411148, LOC107411155, LOC107411163, LOC107411174, LOC107411177, LOC107411187, LOC107411212, LOC107411239,
LOC107411256, LOC107411294, LOC107411351, LOC107411368, LOC107411500, LOC107411511, LOC107411523, LOC107411569, LOC107411590, LOC107411596, LOC107411643, LOC107411644, LOC107411649, LOC107411699, LOC107411724, LOC107411729, LOC107411754, LOC107411757, LOC107411773, LOC107411793, LOC107411835, LOC107411841, LOC107411842, LOC107411862, LOC107411872,
LOC107411873, LOC107411879, LOC107411927, LOC107411959, LOC107411966, LOC107411999, LOC107412011, LOC107412039, LOC107412088, LOC107412103, LOC107412113, LOC107412118, LOC107412120, LOC107412124, LOC107412136, LOC107412146, LOC107412180, LOC107412205, LOC107412246, LOC107412252, LOC107412264, LOC107412288, LOC107412310, LOC107412325, LOC107412330,
LOC107412334, LOC107412350, LOC107412358, LOC107412369, LOC107412374, LOC107412400, LOC107412421, LOC107412439, LOC107412490, LOC107412499, LOC107412506, LOC107412515, LOC107412516, LOC107412533, LOC107412543, LOC107412545, LOC107412555, LOC107412557, LOC107412587, LOC107412601, LOC107412650, LOC107412691, LOC107412708, LOC107412780, LOC107412800,
LOC107412832, LOC107412834, LOC107412852, LOC107412855, LOC107412856, LOC107412857, LOC107412929, LOC107413142, LOC107413176, LOC107413188, LOC107413210, LOC107413212, LOC107413280, LOC107413346, LOC107413348, LOC107413373, LOC107413436, LOC107413448, LOC107413480, LOC107413481, LOC107413491, LOC107413507, LOC107413604, LOC107413609, LOC107413629,
LOC107413634, LOC107413639, LOC107413643, LOC107413651, LOC107413718, LOC107413722, LOC107413763, LOC107413788, LOC107413789, LOC107413808, LOC107413875, LOC107413908, LOC107413951, LOC107413997, LOC107414053, LOC107414073, LOC107414092, LOC107414094, LOC107414103, LOC107414125, LOC107414241, LOC107414279, LOC107414337, LOC107414373, LOC107414410,
LOC107414419, LOC107414427, LOC107414456, LOC107414481, LOC107414486, LOC107414491, LOC107414501, LOC107414531, LOC107414534, LOC107414550, LOC107414551, LOC107414586, LOC107414594, LOC107414609, LOC107414650, LOC107414657, LOC107414684, LOC107414695, LOC107414700, LOC107414704, LOC107414716, LOC107414737, LOC107414754, LOC107414759, LOC107414765,
LOC107414792, LOC107414798, LOC107414867, LOC107414888, LOC107414900, LOC107414927, LOC107414961, LOC107415045, LOC107415052, LOC107415076, LOC107415116, LOC107415134, LOC107415155, LOC107415186, LOC107415201, LOC107415205, LOC107415213, LOC107415217, LOC107415281, LOC107415284, LOC107415289, LOC107415371, LOC107415382, LOC107415432, LOC107415449,
LOC107415450, LOC107415473, LOC107415481, LOC107415493, LOC107415510, LOC107415511, LOC107415516, LOC107415539, LOC107415544, LOC107415560, LOC107415669, LOC107415680, LOC107415683, LOC107415693, LOC107415730, LOC107415760, LOC107415766, LOC107415803, LOC107415879, LOC107415881, LOC107415892, LOC107415893, LOC107415999, LOC107416004, LOC107416005,
LOC107416032, LOC107416048, LOC107416049, LOC107416057, LOC107416064, LOC107416069, LOC107416082, LOC107416122, LOC107416181, LOC107416194, LOC107416195, LOC107416295, LOC107416297, LOC107416300, LOC107416308, LOC107416505, LOC107416510, LOC107416524, LOC107416601, LOC107416618, LOC107416665, LOC107416685, LOC107416691, LOC107416705, LOC107416745,
LOC107416820, LOC107416839, LOC107416848, LOC107416879, LOC107416889, LOC107416914, LOC107416972, LOC107416973, LOC107416988, LOC107416999, LOC107417003, LOC107417005, LOC107417017, LOC107417089, LOC107417103, LOC107417113, LOC107417138, LOC107417157, LOC107417171, LOC107417179, LOC107417182, LOC107417186, LOC107417218, LOC107417239, LOC107417250,
LOC107417255, LOC107417272, LOC107417301, LOC107417343, LOC107417356, LOC107417366, LOC107417380, LOC107417437, LOC107417464, LOC107417500, LOC107417575, LOC107417609, LOC107417654, LOC107417655, LOC107417665, LOC107417666, LOC107417693, LOC107417722, LOC107417766, LOC107417767, LOC107417811, LOC107417825, LOC107417826, LOC107417835, LOC107417910,
LOC107417960, LOC107417976, LOC107417986, LOC107418044, LOC107418049, LOC107418334, LOC107418387, LOC107418394, LOC107418407, LOC107418444, LOC107418446, LOC107418447, LOC107418448, LOC107418479, LOC107418490, LOC107418536, LOC107418548, LOC107418552, LOC107418557, LOC107418610, LOC107418647, LOC107418694, LOC107418815, LOC107418823, LOC107418832,
LOC107418835, LOC107418854, LOC107418882, LOC107419004, LOC107419010, LOC107419041, LOC107419058, LOC107419059, LOC107419062, LOC107419110, LOC107419114, LOC107419123, LOC107419163, LOC107419165, LOC107419247, LOC107419258, LOC107419263, LOC107419309, LOC107419386, LOC107419404, LOC107419522, LOC107419556, LOC107419566, LOC107419595, LOC107419596,
LOC107419601, LOC107419636, LOC107419641, LOC107419666, LOC107419680, LOC107419699, LOC107419700, LOC107419730, LOC107419741, LOC107419793, LOC107419795, LOC107419804, LOC107419816, LOC107419826, LOC107419828, LOC107419850, LOC107419851, LOC107419861, LOC107419875, LOC107419891, LOC107419897, LOC107419901, LOC107419907, LOC107419912, LOC107419913,
LOC107419928, LOC107419953, LOC107419955, LOC107419968, LOC107419970, LOC107419990, LOC107419991, LOC107420039, LOC107420044, LOC107420063, LOC107420075, LOC107420114, LOC107420144, LOC107420166, LOC107420172, LOC107420176, LOC107420189, LOC107420227, LOC107420283, LOC107420284, LOC107420292, LOC107420293, LOC107420319, LOC107420359, LOC107420396,
LOC107420548, LOC107420563, LOC107420564, LOC107420570, LOC107420575, LOC107420582, LOC107420597, LOC107420627, LOC107420661, LOC107420698, LOC107420730, LOC107420800, LOC107420812, LOC107420867, LOC107420877, LOC107420906, LOC107420921, LOC107420949, LOC107420951, LOC107420970, LOC107421013, LOC107421068, LOC107421105, LOC107421144, LOC107421184,
LOC107421213, LOC107421225, LOC107421308, LOC107421319, LOC107421322, LOC107421330, LOC107421343, LOC107421381, LOC107421439, LOC107421526, LOC107421563, LOC107421581, LOC107421608, LOC107421609, LOC107421614, LOC107421648, LOC107421668, LOC107421672, LOC107421723, LOC107421732, LOC107421758, LOC107421767, LOC107421804, LOC107421830, LOC107421892,
LOC107421933, LOC107421934, LOC107421936, LOC107421937, LOC107421956, LOC107421961, LOC107421981, LOC107421987, LOC107422021, LOC107422073, LOC107422087, LOC107422103, LOC107422119, LOC107422135, LOC107422168, LOC107422171, LOC107422182, LOC107422192, LOC107422194, LOC107422200, LOC107422215, LOC107422245, LOC107422313, LOC107422337, LOC107422356,
LOC107422397, LOC107422435, LOC107422481, LOC107422492, LOC107422626, LOC107422633, LOC107422661, LOC107422667, LOC107422753, LOC107422891, LOC107422893, LOC107422898, LOC107423055, LOC107423070, LOC107423151, LOC107423187, LOC107423190, LOC107423242, LOC107423301, LOC107423308, LOC107423363, LOC107423367, LOC107423369, LOC107423464, LOC107423481,
LOC107423496, LOC107423504, LOC107423516, LOC107423578, LOC107423579, LOC107423599, LOC107423606, LOC107423643, LOC107423679, LOC107423688, LOC107423699, LOC107423705, LOC107423710, LOC107423723, LOC107423736, LOC107423741, LOC107423769, LOC107423793, LOC107423863, LOC107423870, LOC107423884, LOC107423890, LOC107423893, LOC107423915, LOC107423926,
LOC107423927, LOC107423928, LOC107423950, LOC107423953, LOC107423972, LOC107423978, LOC107424002, LOC107424003, LOC107424005, LOC107424023, LOC107424024, LOC107424111, LOC107424119, LOC107424133, LOC107424145, LOC107424151, LOC107424177, LOC107424205, LOC107424250, LOC107424252, LOC107424314, LOC107424318, LOC107424335, LOC107424386, LOC107424415,
LOC107424426, LOC107424427, LOC107424435, LOC107424511, LOC107424568, LOC107424578, LOC107424583, LOC107424617, LOC107424630, LOC107424638, LOC107424669, LOC107424675, LOC107424764, LOC107424780, LOC107424789, LOC107424810, LOC107424846, LOC107424878, LOC107424927, LOC107424932, LOC107424934, LOC107424952, LOC107424982, LOC107424987, LOC107424999,
LOC107425027, LOC107425030, LOC107425075, LOC107425123, LOC107425181, LOC107425193, LOC107425202, LOC107425231, LOC107425233, LOC107425237, LOC107425265, LOC107425286, LOC107425293, LOC107425303, LOC107425306, LOC107425309, LOC107425312, LOC107425332, LOC107425343, LOC107425401, LOC107425455, LOC107425474, LOC107425565, LOC107425569, LOC107425585,
LOC107425630, LOC107425632, LOC107425700, LOC107425701, LOC107425741, LOC107425784, LOC107425825, LOC107425873, LOC107425902, LOC107425922, LOC107425931, LOC107425945, LOC107425973, LOC107425982, LOC107425993, LOC107425994, LOC107426020, LOC107426059, LOC107426062, LOC107426067, LOC107426068, LOC107426107, LOC107426112, LOC107426133, LOC107426180,
LOC107426204, LOC107426238, LOC107426240, LOC107426334, LOC107426341, LOC107426351, LOC107426370, LOC107426410, LOC107426441, LOC107426466, LOC107426469, LOC107426499, LOC107426512, LOC107426574, LOC107426592, LOC107426602, LOC107426616, LOC107426618, LOC107426654, LOC107426669, LOC107426686, LOC107426715, LOC107426738, LOC107426756, LOC107426765,
LOC107426800, LOC107426803, LOC107426813, LOC107426843, LOC107426849, LOC107426959, LOC107426967, LOC107426998, LOC107427013, LOC107427052, LOC107427078, LOC107427085, LOC107427089, LOC107427090, LOC107427165, LOC107427219, LOC107427293, LOC107427295, LOC107427320, LOC107427373, LOC107427381, LOC107427445, LOC107427452, LOC107427514, LOC107427584,
LOC107427585, LOC107427594, LOC107427614, LOC107427655, LOC107427671, LOC107427686, LOC107427690, LOC107427724, LOC107427734, LOC107427786, LOC107427797, LOC107427823, LOC107427891, LOC107427896, LOC107427942, LOC107427946, LOC107427958, LOC107427959, LOC107428014, LOC107428018, LOC107428056, LOC107428093, LOC107428172, LOC107428248, LOC107428301,
LOC107428303, LOC107428314, LOC107428317, LOC107428326, LOC107428330, LOC107428333, LOC107428334, LOC107428347, LOC107428367, LOC107428432, LOC107428439, LOC107428467, LOC107428549, LOC107428550, LOC107428606, LOC107428643, LOC107428654, LOC107428657, LOC107428659, LOC107428678, LOC107428706, LOC107428716, LOC107428746, LOC107428751, LOC107428797,
LOC107428825, LOC107428828, LOC107428829, LOC107428861, LOC107428868, LOC107428894, LOC107428941, LOC107428964, LOC107428984, LOC107428994, LOC107429000, LOC107429043, LOC107429076, LOC107429089, LOC107429170, LOC107429219, LOC107429242, LOC107429284, LOC107429301, LOC107429308, LOC107429328, LOC107429333, LOC107429372, LOC107429410, LOC107429420,
LOC107429440, LOC107429450, LOC107429460, LOC107429493, LOC107429494, LOC107429529, LOC107429595, LOC107429600, LOC107429627, LOC107429664, LOC107429665, LOC107429684, LOC107429692, LOC107429712, LOC107429797, LOC107429880, LOC107429972, LOC107430020, LOC107430108, LOC107430153, LOC107430189, LOC107430226, LOC107430260, LOC107430278, LOC107430312,
LOC107430313, LOC107430316, LOC107430328, LOC107430356, LOC107430373, LOC107430384, LOC107430389, LOC107430402, LOC107430407, LOC107430426, LOC107430468, LOC107430470, LOC107430522, LOC107430525, LOC107430579, LOC107430607, LOC107430637, LOC107430801, LOC107430812, LOC107430934, LOC107430936, LOC107430997, LOC107431007, LOC107431059, LOC107431072,
LOC107431083, LOC107431084, LOC107431085, LOC107431172, LOC107431210, LOC107431226, LOC107431275, LOC107431288, LOC107431336, LOC107431430, LOC107431454, LOC107431469, LOC107431487, LOC107431489, LOC107431508, LOC107431530, LOC107431535, LOC107431541, LOC107431542, LOC107431586, LOC107431616, LOC107431653, LOC107431684, LOC107431692, LOC107431706,
LOC107431752, LOC107431758, LOC107431772, LOC107431832, LOC107431851, LOC107431879, LOC107431895, LOC107431897, LOC107431943, LOC107431958, LOC107431972, LOC107432006, LOC107432025, LOC107432036, LOC107432055, LOC107432057, LOC107432061, LOC107432123, LOC107432158, LOC107432185, LOC107432192, LOC107432193, LOC107432263, LOC107432268, LOC107432287,
LOC107432301, LOC107432303, LOC107432312, LOC107432334, LOC107432337, LOC107432346, LOC107432354, LOC107432389, LOC107432392, LOC107432407, LOC107432425, LOC107432438, LOC107432450, LOC107432451, LOC107432507, LOC107432548, LOC107432614, LOC107432692, LOC107432782, LOC107432803, LOC107432949, LOC107433003, LOC107433061, LOC107433064, LOC107433068,
LOC107433146, LOC107433147, LOC107433148, LOC107433179, LOC107433193, LOC107433203, LOC107433205, LOC107433228, LOC107433256, LOC107433297, LOC107433311, LOC107433313, LOC107433318, LOC107433346, LOC107433349, LOC107433352, LOC107433365, LOC107433408, LOC107433424, LOC107433430, LOC107433459, LOC107433468, LOC107433498, LOC107433570, LOC107433571,
LOC107433611, LOC107433620, LOC107433627, LOC107433651, LOC107433712, LOC107433725, LOC107433771, LOC107433779, LOC107433782, LOC107433805, LOC107433819, LOC107433875, LOC107433893, LOC107433935, LOC107433936, LOC107433941, LOC107433966, LOC107433972, LOC107433980, LOC107433982, LOC107434002, LOC107434110, LOC107434111, LOC107434184, LOC107434216,
LOC107434380, LOC107434437, LOC107434442, LOC107434483, LOC107434570, LOC107434608, LOC107434621, LOC107434659, LOC107434745, LOC107434760, LOC107434763, LOC107434792, LOC107434808, LOC107434819, LOC107434821, LOC107434843, LOC107434861, LOC107434877, LOC107434882, LOC107434888, LOC107434923, LOC107434954, LOC107434962, LOC107434988, LOC107435028,
LOC107435068, LOC107435078, LOC107435124, LOC107435165, LOC107435182, LOC107435190, LOC107435197, LOC107435244, LOC107435257, LOC107435270, LOC107435274, LOC107435316, LOC107435336, LOC107435341, LOC107435349, LOC107435357, LOC107435359, LOC107435379, LOC107435459, LOC107435464, LOC107435514, LOC107435545, LOC107435548, LOC107435567, LOC107435574,
LOC107435601, LOC107435628, LOC107435632, LOC107435647, LOC107435654, LOC107435718, LOC107435736, LOC107435779, LOC107435808, LOC107435833, LOC107435839, LOC107435844, LOC107435859, LOC107435869, LOC107435876, LOC107435885, LOC107435917, LOC107435918, LOC107435962, LOC107435968, LOC107435999, TRNAA-CGC, TRNAA-UGC, TRNAK-UUU, TRNAL-AAG,
TRNAN-GUU, TRNAP-AGG, TRNAQ-CUG, TRNAS-GCU, TRNAT-CGU, TRNAT-UGU

Product: transcription factor RAX3
